EMBL GEMs Aneurinibacillus thermoaerophilus L 420 91: Anaplerotic Reactions
Organism: Aneurinibacillus thermoaerophilus L 420 91
6 reactions and 8 genes.
The model file names no subsystems; reactions are grouped by the subsystem or pathway that their identifiers have in BiGG, VMH, KEGG or MetaCyc, so a group may be only a fragment of its pathway.

1. Isocitrate lyase (ICL), EC 4.1.3.1
   Isocitrate → Glyoxylate + Succinate  (cytosol)
   Genes: aceA

2. Malic enzyme (NAD) (ME1), EC 1.1.1.39
   L-Malate + NAD+ → CO2 + NADH + Pyruvate  (cytosol)
   Genes: K3F53_RS16310 or WP_091259766.1

3. Malic enzyme (NADP) (ME2), EC 1.1.1.40
   L-Malate + NADP+ → CO2 + NADPH + Pyruvate  (cytosol)
   Genes: K3F53_RS16310 or WP_091259766.1

4. Inorganic diphosphatase (PPA), EC 3.6.1.1
   H2O + Diphosphate → H+ + 2 Phosphate  (cytosol)
   Genes: WP_057897854.1 or K3F53_RS06300 or surE or K3F53_RS04070

5. Inorganic triphosphatase (PPA2), EC 3.6.1.25
   H2O + Inorganic triphosphate → H+ + Phosphate + Diphosphate  (cytosol)
   Genes: WP_057897854.1 or surE

6. Phosphoenolpyruvate carboxykinase (PPCK), EC 4.1.1.49
   ATP + Oxaloacetate → ADP + CO2 + Phosphoenolpyruvate  (cytosol)
   Genes: pckA